# Chromatin organisation > DNA methylation > RNA-independent DNA methylation > chromatin remodeling factor (DDM1)

Organism: Helianthus annuus
Source: MapMan bin assignment (PLAZA 5.0)

Genes assigned to this bin (1):
- HanXRQChr07g0192851

Identifier: 12.5.2.1
Parent bin: Chromatin organisation > DNA methylation > RNA-independent DNA methylation
